Nitrogen metabolism in Aspergillus hiratsukae

Class: Energy metabolism. Proteins placed by automatic annotation (unreviewed entries).

Member: glutamate synthase (NADH) (EC 1.4.1.14). Genes: CNMCM5793_008936 (A0A8H6P7U7)
  2 L-glutamate + NAD(+) = L-glutamine + 2-oxoglutarate + NADH + H(+) [RHEA:13753]
